XMP biosynthesis via de novo pathway in Elaphomyces granulatus

Class: Purine metabolism. Proteins placed by automatic annotation (unreviewed entries).

Sub-pathway: XMP from IMP
Step 1 of 1: IMP dehydrogenase (EC 1.1.1.205). Genes: Egran_02670 (A0A232LZJ4)
  IMP + NAD(+) + H2O = XMP + NADH + H(+) [RHEA:11708]
